Organism: Camptotheca acuminata
Source: CacuminataCyc enzyme list, placed on PMN pathways by enzyme name (computationally predicted pathway/genome database)

Reactions in order:
1. delphinidin-3-O-β-D-glucoside + malonyl-CoA => delphinidin 3-O-(6''-O-malonyl)-β-glucoside + coenzyme A (EC 2.3.1.171)
   enzyme: delphinidin 3-O-glucoside 6\"-O-malonyltransferase, encoded by CACGENE13727, CACGENE17718, CACGENE07194, CACGENE07195, CACGENE07196
2. UDP-α-D-glucose + delphinidin 3-O-(6''-O-malonyl)-β-glucoside => delphinidin-3-O-(6''-O-malonyl)-β-glucoside-3'-O-β-glucoside + UDP + H+ (EC 2.4.1.249)
   no enzyme is linked to this step in the database
3. UDP-α-D-glucose + delphinidin-3-O-(6''-O-malonyl)-β-glucoside-3'-O-β-glucoside => ternatin C5 + UDP + H+ (EC 2.4.1.249)
   no enzyme is linked to this step in the database

Genes (5): CACGENE13727, CACGENE17718, CACGENE07194, CACGENE07195, CACGENE07196

The pathway described above is: ternatin C5 biosynthesis

Identifier: PWY-5295
Pathway class: Anthocyanin Biosynthesis
Linked pathways: delphinidin-3-O-β-D-glucoside -> anthocyanin biosynthesis (delphinidin 3-O-glucoside)
Expected taxonomic range: Magnoliopsida
Expected taxonomic range: Magnoliopsida
References: PMID 8991946, 12482461, 9834153, 14568080, 8588867, 16887235, 12481098, 12857844

Summary (from the reference record of this pathway):
General background: Ternatins are a group of 15 polyacetylated delphinidin glucosides that confer blue color to the petals of butterfly pea (Clitoria ternatea). The general structure of ternatins consists of malonylated delphinidin 3,3',5'-triglucosides having 3',5'-side chains with alternating D-glucose and p-coumaric acid units of varying lengths [PMID 8991946] [PMID 12482461]. Ternatins are categorized into three major groups, the A, B and D series that are characterized by either two D-glucose attached to the 3' and 5' position of the B-ring (A-series), a D-glucose and an acylated (p-coumaric acid) glucose chain (B-series) or two acylated glucose units (D-series) affixed to this position [PMID 9834153]. The variation of flower color depends on the chemical composition of the involved anthocyanins. Blue flower color changes to red-purple flowers in the Labiatae (compare shisonin biosynthesis, salvianin biosynthesis) when the backbone structure (peonidin to pelargonidin) and the length of acylated glucoside chains change. Similar to this blue flower color of butterfly-pea changes to other hues, such as mauve and white because of the lack of ternatins that contain acylated glucose units and an overall decreased content of anthocyanins [PMID 14568080]. There is some confusion in the literature with regard to the general compound name since ternatin is also commonly used to refer to a flavone (ternatin) that has been isolated from Egletes viscosa of the sunflower family [PMID 8588867] in contrast to the same named anthocyanidin compound (this pathway) isolated from species of the bean family. Ternatins are usually very stable in aqueous solutions. Because of this stability the flower pigment is traditionally utilized in Southeast Asia as food colorant [PMID 9834153] [PMID 8991946]. About the pathway: The simplest ternatin is ternatin C5 (this pathway) that is the starting point for the formation of the most complex ternatin, i.e. ternatin A1 and its intermediates. Ternatin A1 is formed through a series of acylation (four steps) and glucosylation (four steps) starting with the acylation with p-coumaric acid of ternatin C5 [PMID 9834153]. However, the actual sequence and corresponding enzymes of this pathway remain to be characterized. It has been proposed that the biosynthesis of ternatin C5 may occur by acylation with malonic acid of preternatin C5. Preternatins are triglucosylated delphinidins bearing no alphatic or aromatic acyl groups [PMID 9834153]. However, it could be shown that the malonation of delphinidin 3-O-glucoside catalyzed by the anthocyanidin 3-O-glucoside-6''-O-malonyltransferase (3MAT) precedes the 3' and 5'-O-glucosylation of the B-ring [PMID 16887235]. Other 3MAT's isolated from species of the Compositae [PMID 12481098] have been shown to have high affinities for delphinidin 3-O-glucoside although their malonylated products are not found in this species. The characteristic glucosylation pattern of ternatins, the 3,3',5'-triglucosylated delphinidin is formed by the catalytic activity of 3' and 5'-position specific glucosyltransferases thought to be involved in the early biosynthetic pathway of ternatins following the 6''-O-malonysation of the delphinidin 3-O-glucoside. A 3'-O-specific glucosyltransferase has also been isolated from Gentiana [PMID 12857844] involved in the formation of gentiodelphin that differs from ternatin e.g. by attached caffeic acid units instead of p-coumaric acid units.
